Organism: Cyanidioschyzon merolae

Inferred computationally, by protein orthology, from the curated rice pathway; names of forms and residue numbers follow that pathway's proteins.

Steps, following the curated links (steps without a link are placed after those that make their inputs):

1. Carotene 7,8-desaturase
Reaction: O2 + hydrogen donor + neurosporene -> hydrogen acceptor + trans-lycopene + H2O
Location: plastid stroma
Catalyst: CYME_CMT061C, 9,9'-di-cis-zeta-carotene desaturase activity (EC 1.3.5.6)
Where:
  trans-lycopene = lycopene
Next: step 2

2. trans-lycopene->gamma-carotene
Reaction: trans-lycopene -> gamma-carotene
Location: plastid stroma
Catalyst: CYME_CMK050C
Next: step 3

3. gamma-carotene->beta-carotene
Reaction: gamma-carotene -> beta-carotene
Location: plastid stroma
Catalyst: CYME_CMK050C

4. Geranylgeranyl-diphosphate geranylgeranyltransferase
Reaction: 2 geranylgeranyl diphosphate -> prephytoene diphosphate + PPi
Location: plastid stroma
Catalyst: CYME_CMM166C, 15-cis-phytoene synthase activity
Where:
  geranylgeranyl diphosphate = 2-trans,6-trans,10-trans-geranylgeranyl diphosphate
  prephytoene diphosphate = (1R,2R,3R)-prephytoene diphosphate
Next: step 5

5. prephytoene diphosphate->phytoene+diphosphate
Reaction: prephytoene diphosphate -> phytoene + PPi
Location: plastid stroma
Catalyst: CYME_CMM166C, 15-cis-phytoene synthase activity
Where:
  phytoene = all-trans-phytoene

6. delta-carotene->alpha-carotene
Reaction: delta-carotene -> alpha-carotene
Location: plastid stroma
Catalyst: CYME_CMK050C

Participating genes (3): CYME_CMK050C, CYME_CMM166C, CYME_CMT061C

Pathway: Carotenoid biosynthesis
Plant Reactome R-CME-1119449; GO: carotenoid biosynthetic process (GO:0016117)

Parent pathway: Secondary metabolism